A KEGG organism pathway
Organism: Pseudomonas bubulae (Prokaryotes > Bacteria > other Gammaproteobacteria > Pseudomonas)
Derived from the reference map by orthology, which does not show that the pathway is active here.
Only part of this genome's gene assignments is listed here.

## Reaction sequence 1
(1) Pyruvate + Thiamin diphosphate => 2-(alpha-Hydroxyethyl)thiamine diphosphate. Pyruvate + Thiamin diphosphate <=> 2-(alpha-Hydroxyethyl)thiamine diphosphate + CO2 (R00014, EC 1.2.4.1). Catalysed by pyruvate dehydrogenase E1 component: aceE (V6B39_01980).
(2) 2-(alpha-Hydroxyethyl)thiamine diphosphate + Enzyme N6-(lipoyl)lysine <=> [Dihydrolipoyllysine-residue acetyltransferase] S-acetyldihydrolipoyllysine + Thiamin diphosphate (R03270, EC 1.2.4.1). Catalysed by pyruvate dehydrogenase E1 component: aceE.
(3) [Dihydrolipoyllysine-residue acetyltransferase] S-acetyldihydrolipoyllysine => Acetyl-CoA + Enzyme N6-(dihydrolipoyl)lysine. Acetyl-CoA + Enzyme N6-(dihydrolipoyl)lysine <=> CoA + [Dihydrolipoyllysine-residue acetyltransferase] S-acetyldihydrolipoyllysine (R02569, EC 2.3.1.12). Catalysed by pyruvate dehydrogenase E2 component (dihydrolipoyllysine-residue acetyltransferase): aceF (V6B39_01985).
  Alternative to steps 1-3: Pyruvate => Acetyl-CoA. Pyruvate + CoA + NAD+ <=> Acetyl-CoA + CO2 + NADH + H+ (R00209, EC 1.2.1.104). Catalysed by pyruvate dehydrogenase E1 component: aceE; dihydrolipoyl dehydrogenase: lpdA (V6B39_11670), lpdA (V6B39_18600); pyruvate dehydrogenase E2 component (dihydrolipoyllysine-residue acetyltransferase): aceF.
(4) Enzyme N6-(dihydrolipoyl)lysine <=> Enzyme N6-(lipoyl)lysine. Enzyme N6-(dihydrolipoyl)lysine + NAD+ <=> Enzyme N6-(lipoyl)lysine + NADH + H+ (R07618, EC 1.8.1.4). Catalysed by dihydrolipoyl dehydrogenase: lpdA.

## Reaction sequence 2
(1) Octanoyl-[acp] => [Lipoyl-carrier protein E2]-N6-octanoyl-L-lysine. Octanoyl-[acp] + Lipoyl-carrier protein E2 <=> [Lipoyl-carrier protein E2]-N6-octanoyl-L-lysine + Acyl-carrier protein (R12427, EC 2.3.1.181). Catalysed by lipoyl(octanoyl) transferase: lipB (V6B39_07035).
(2) [Lipoyl-carrier protein E2]-N6-octanoyl-L-lysine => Enzyme N6-(dihydrolipoyl)lysine. [Lipoyl-carrier protein E2]-N6-octanoyl-L-lysine + [Fe-S] cluster scaffold protein carrying a [4Fe-4S]2+ cluster + 2 S-Adenosyl-L-methionine + 2 Reduced [2Fe-2S] ferredoxin + 8 H+ <=> Enzyme N6-(dihydrolipoyl)lysine + [Fe-S] cluster scaffold protein + 2 Hydrogen sulfide + 4 Fe2+ + 2 L-Methionine + 2 5'-Deoxyadenosine + 2 Oxidized [2Fe-2S] ferredoxin (R12423, EC 2.8.1.8). Catalysed by lipoyl synthase: lipA (V6B39_07040), lipA (V6B39_12465).
(3) From the substrate of step 1: Octanoyl-[acp] => [Glycine cleavage system H]-N6-octanoyl-L-lysine. Octanoyl-[acp] + Glycine cleavage system H <=> [Glycine cleavage system H]-N6-octanoyl-L-lysine + Acyl-carrier protein (R12428, EC 2.3.1.181). Catalysed by lipoyl(octanoyl) transferase: lipB.
(4) [Glycine cleavage system H]-N6-octanoyl-L-lysine => Dihydrolipoylprotein. [Glycine cleavage system H]-N6-octanoyl-L-lysine + [Fe-S] cluster scaffold protein carrying a [4Fe-4S]2+ cluster + 2 S-Adenosyl-L-methionine + 2 Reduced [2Fe-2S] ferredoxin + 8 H+ <=> Dihydrolipoylprotein + [Fe-S] cluster scaffold protein + 2 Hydrogen sulfide + 4 Fe2+ + 2 L-Methionine + 2 5'-Deoxyadenosine + 2 Oxidized [2Fe-2S] ferredoxin (R12424, EC 2.8.1.8). Catalysed by lipoyl synthase: lipA.

## Reaction sequence 3
(1) Glycine + Lipoylprotein <=> [Protein]-S8-aminomethyldihydrolipoyllysine + CO2 (R03425, EC 1.4.4.2). Catalysed by glycine cleavage system P protein (glycine dehydrogenase): gcvP (V6B39_21595).
(2) [Protein]-S8-aminomethyldihydrolipoyllysine + Tetrahydrofolate <=> Dihydrolipoylprotein + 5,10-Methylenetetrahydrofolate + Ammonia (R04125, EC 2.1.2.10). Catalysed by glycine cleavage system T protein (aminomethyltransferase): gcvT (V6B39_03040), gcvT (V6B39_21605).
(3) Dihydrolipoylprotein <=> Lipoylprotein. Dihydrolipoylprotein + NAD+ <=> Lipoylprotein + NADH + H+ (R03815, EC 1.8.1.4). Catalysed by dihydrolipoyl dehydrogenase: lpdA.
(4) From the substrate of step 2: Glycine + Tetrahydrofolate => Ammonia + 5,10-Methylenetetrahydrofolate. Glycine + Tetrahydrofolate + NAD+ <=> 5,10-Methylenetetrahydrofolate + Ammonia + CO2 + NADH + H+ (R01221, EC 1.4.1.27). Catalysed by glycine cleavage system P protein (glycine dehydrogenase): gcvP; dihydrolipoyl dehydrogenase: lpdA; glycine cleavage system T protein (aminomethyltransferase): gcvT; glycine cleavage system H protein: gcvH (V6B39_03035), gcvH (V6B39_12455), gcvH (V6B39_21590).

## Further reactions
  Links Enzyme N6-(dihydrolipoyl)lysine + 2-Methylpropanoyl-CoA and [Dihydrolipoyllysine-residue (2-methylpropanoyl)transferase] S-(2-methylpropanoyl)dihydrolipoyllysine. 2-Methylpropanoyl-CoA + Enzyme N6-(dihydrolipoyl)lysine <=> CoA + [Dihydrolipoyllysine-residue (2-methylpropanoyl)transferase] S-(2-methylpropanoyl)dihydrolipoyllysine (R02662, EC 2.3.1.168). Catalysed by 2-oxoisovalerate dehydrogenase E2 component (dihydrolipoyl transacylase): V6B39_18595.
  Links Enzyme N6-(dihydrolipoyl)lysine + (S)-2-Methylbutanoyl-CoA and [Dihydrolipoyllysine-residue (2-methylpropanoyl)transferase] S-(2-methylbutanoyl)dihydrolipoyllysine. (S)-2-Methylbutanoyl-CoA + Enzyme N6-(dihydrolipoyl)lysine <=> CoA + [Dihydrolipoyllysine-residue (2-methylpropanoyl)transferase] S-(2-methylbutanoyl)dihydrolipoyllysine (R03174, EC 2.3.1.168). Catalysed by 2-oxoisovalerate dehydrogenase E2 component (dihydrolipoyl transacylase): V6B39_18595.
  Links Enzyme N6-(dihydrolipoyl)lysine + 3-Methylbutanoyl-CoA and [Dihydrolipoyllysine-residue (2-methylpropanoyl)transferase] S-(3-methylbutanoyl)dihydrolipoyllysine. 3-Methylbutanoyl-CoA + Enzyme N6-(dihydrolipoyl)lysine <=> CoA + [Dihydrolipoyllysine-residue (2-methylpropanoyl)transferase] S-(3-methylbutanoyl)dihydrolipoyllysine (R04097, EC 2.3.1.168). Catalysed by 2-oxoisovalerate dehydrogenase E2 component (dihydrolipoyl transacylase): V6B39_18595.
  [Dihydrolipoyllysine-residue succinyltransferase] S-glutaryldihydrolipoyllysine => Enzyme N6-(dihydrolipoyl)lysine + Glutaryl-CoA. Glutaryl-CoA + Enzyme N6-(dihydrolipoyl)lysine <=> CoA + [Dihydrolipoyllysine-residue succinyltransferase] S-glutaryldihydrolipoyllysine (R02571, EC 2.3.1.61). Catalysed by 2-oxoglutarate dehydrogenase E2 component (dihydrolipoamide succinyltransferase): odhB (V6B39_11665).
  [Dihydrolipoyllysine-residue succinyltransferase] S-succinyldihydrolipoyllysine => Succinyl-CoA + Enzyme N6-(dihydrolipoyl)lysine. Succinyl-CoA + Enzyme N6-(dihydrolipoyl)lysine <=> CoA + [Dihydrolipoyllysine-residue succinyltransferase] S-succinyldihydrolipoyllysine (R02570, EC 2.3.1.61). Catalysed by 2-oxoglutarate dehydrogenase E2 component (dihydrolipoamide succinyltransferase): odhB.

Name of this pathway: Lipoic acid metabolism - Pseudomonas bubulae
KEGG pathway pbub00785
Class: Metabolism > Metabolism of cofactors and vitamins

## Modules complete in this genome
  Glycine cleavage system (M00621)
  Pyruvate oxidation, pyruvate => acetyl-CoA (M00307)
  Lipoic acid biosynthesis, plants and bacteria, octanoyl-ACP => dihydrolipoyl-E2/H (M00881)
